Organism: Arabidopsis thaliana
Source: MapMan bin assignment (PLAZA 5.0)

Genes assigned to this bin (4):
CKB4, CKB1, CKB3, CKB2

MapMan bin: Protein modification > phosphorylation > CMGC protein kinase superfamily > CK-II protein kinase heterodimer > regulatory subunit beta
Identifier: 18.4.3.9.2
Parent bin: Protein modification > phosphorylation > CMGC protein kinase superfamily > CK-II protein kinase heterodimer
